UDP-N-acetyl-alpha-D-glucosamine biosynthesis in Ancylobacter pratisalsi

Class: Nucleotide-sugar biosynthesis. Proteins placed by automatic annotation (unreviewed entries).

Sub-pathway: UDP-N-acetyl-alpha-D-glucosamine from N-acetyl-alpha-D-glucosamine 1-phosphate
Step 1 of 1: UDP-N-acetylglucosamine diphosphorylase (EC 2.7.7.23); glucosamine-1-phosphate N-acetyltransferase (EC 2.3.1.157). Genes: glmU (G3A50_19820, A0A6P1YVW2)
  N-acetyl-alpha-D-glucosamine 1-phosphate + UTP + H(+) = UDP-N-acetyl-alpha-D-glucosamine + diphosphate [RHEA:13509]
  alpha-D-glucosamine 1-phosphate + acetyl-CoA = N-acetyl-alpha-D-glucosamine 1-phosphate + CoA + H(+) [RHEA:13725]
